Receptor: CADM2
Organism: Callithrix jacchus

Ligands in cell-cell communication lists:
- CADM1: listed by ConnectomeDB2025; inferred from the human pair; PMID 30131958
- CADM2: listed by ConnectomeDB2025; inferred from the human pair; PMID 30131958
- CADM3: listed by ConnectomeDB2025; inferred from the human pair; PMID 30131958
- CADM4: listed by ConnectomeDB2025; inferred from the human pair; PMID 30131958